D-Amino acid metabolism - Neisseria sicca
KEGG pathway nsc00470
Organism: Neisseria sicca (Prokaryotes > Bacteria > Betaproteobacteria > Neisseria)
Derived from the reference map by orthology, which does not show that the pathway is active here.
Class: Metabolism > Metabolism of other amino acids

Reactions:
L-Arginine <=> D-Arginine (R00567, EC 5.1.1.10). Catalysed by amino-acid racemase: J7445_04460.
L-Alanine <=> D-Alanine (R00401, EC 5.1.1.1). Catalysed by alanine racemase: alr (J7445_06825).
D-Alanine => D-Alanyl-D-alanine. ATP + 2 D-Alanine <=> ADP + Orthophosphate + D-Alanyl-D-alanine (R01150, EC 6.3.2.4). Catalysed by D-alanine-D-alanine ligase: J7445_09430.
L-Glutamine <=> D-Glutamine (R00579, EC 5.1.1.10). Catalysed by amino-acid racemase: J7445_04460.
D-Glutamate => UDP-N-acetylmuramoyl-L-alanyl-D-glutamate. ATP + UDP-N-acetylmuramoyl-L-alanine + D-Glutamate <=> ADP + Orthophosphate + UDP-N-acetylmuramoyl-L-alanyl-D-glutamate (R02783, EC 6.3.2.9). Catalysed by UDP-N-acetylmuramoylalanine--D-glutamate ligase: J7445_09470.
L-Glutamate <=> D-Glutamate (R00260, EC 5.1.1.3). Catalysed by glutamate racemase: J7445_12075.
L-Serine <=> D-Serine (R00589, EC 5.1.1.10). Catalysed by amino-acid racemase: J7445_04460.
L-Ornithine <=> D-Ornithine (R00672, EC 5.1.1.10). Catalysed by amino-acid racemase: J7445_04460.
D-Phenylalanine => Phenylpyruvate. D-Phenylalanine + H2O + Quinone <=> Phenylpyruvate + Ammonia + Hydroquinone (R01374, EC 1.4.5.1). Catalysed by D-amino-acid dehydrogenase: J7445_01415.
L-Cysteine <=> D-Cysteine (R00903, EC 5.1.1.10). Catalysed by amino-acid racemase: J7445_04460.
LL-2,6-Diaminoheptanedioate <=> meso-2,6-Diaminoheptanedioate (R02735, EC 5.1.1.7). Catalysed by diaminopimelate epimerase: dapF (J7445_01930).
meso-2,6-Diaminoheptanedioate => L-Lysine. meso-2,6-Diaminoheptanedioate <=> L-Lysine + CO2 (R00451, EC 4.1.1.20). Catalysed by diaminopimelate decarboxylase: lysA (J7445_01515).
L-Lysine <=> D-Lysine (R00460, EC 5.1.1.10). Catalysed by amino-acid racemase: J7445_04460.
